L-proline biosynthesis in Chryseobacterium taklimakanense

Class: Amino-acid biosynthesis. Proteins placed by automatic annotation (unreviewed entries).

Sub-pathway: L-proline from L-glutamate 5-semialdehyde
Step 1 of 1: pyrroline-5-carboxylate reductase (EC 1.5.1.2). Genes: proC (SAMEA4412677_02001, A0A239XQ41)
  L-proline + NADP(+) = (S)-1-pyrroline-5-carboxylate + NADPH + 2 H(+) [RHEA:14109]
  L-proline + NAD(+) = (S)-1-pyrroline-5-carboxylate + NADH + 2 H(+) [RHEA:14105]

Not placed at a step:
Other members. Genes: rocD (SAMEA4412677_01315, A0A239XAS9)
